One subsystem of Gut microbiome atlas model msp_1082, a genome-scale metabolic model of unclassified Clostridiales 1 (metagenomic species pangenome msp_1082): 4 reactions.
The model file names no subsystems; reactions are grouped by the subsystem or pathway that their identifiers have in BiGG, VMH, KEGG or MetaCyc, so a group may be only a fragment of its pathway.

1. 6,7-Dimethyl-8-(1-D-ribityl)lumazine:6,7-dimethyl-8-(1-D-ribityl), EC 2.5.1.9
   2 6-7-Dimethyl-8--1-D-ribityllumazine => Riboflavin + 4--1-D-Ribitylamino-5-aminouracil  (cytosol)

2. ATP:riboflavin 5'-phosphotransferase, EC 2.7.1.26
   ATP + Riboflavin => ADP + FMN  (cytosol)

3. ATP:FMN adenylyltransferase, EC 2.7.7.2
   ATP + FMN => PPi + FAD  (cytosol)

4. pyrimidine phosphatase, EC 3.1.3.-
   H2O + 5-Amino-6--5-phosphoribitylaminouracil => Phosphate + H+ + 4--1-D-Ribitylamino-5-aminouracil  (cytosol)

Subsystem: Riboflavin metabolism